One subsystem of Gut microbiome atlas model msp_1206, a genome-scale metabolic model of unclassified Clostridiales 2 (metagenomic species pangenome msp_1206): 36 reactions.
The model file names no subsystems; reactions are grouped by the subsystem or pathway that their identifiers have in BiGG, VMH, KEGG or MetaCyc, so a group may be only a fragment of its pathway.

1. Cytidine-5'-monophosphate phosphoribo(deoxyribo)hydrolase, EC 3.2.2.10
   H2O + CMP <=> ribose-5-phosphate + Cytosine  (cytosol)

2. Cytidine:orthophosphate alpha-D-ribosyltransferase, EC 2.4.2.2
   Phosphate + H+ + Cytidine <=> Cytosine + Ribose 1-phosphate  (cytosol)

3. Uridine:orthophosphate ribosyltransferase, EC 2.4.2.2, 2.4.2.3
   Phosphate + H+ + Uridine <=> Uracil + Ribose 1-phosphate  (cytosol)

4. UMP:pyrophosphate phosphoribosyltransferase, EC 2.4.2.9
   Uracil + PRPP => PPi + UMP  (cytosol)

5. ATP:nucleoside-phosphate phosphotransferase, EC 2.7.4.4, 2.7.4.14, 2.7.4.22, 2.7.4.-
   ATP + UMP <=> ADP + UDP  (cytosol)

6. Uridine 5'-monophosphate phosphohydrolase, EC 3.1.3.5, 3.1.3.5
   H2O + UMP => Phosphate + H+ + Uridine  (cytosol)

7. ATP:uridine 5'-phosphotransferase, EC 2.7.1.48
   ATP + Uridine => ADP + UMP  (cytosol)

8. Orotidine-5'-phosphate carboxy-lyase, EC 4.1.1.23
   H+ + Orotidylic acid <=> CO2 + UMP  (cytosol)

9. UTP:uridine 5'-phosphotransferase, EC 2.7.1.48
   UTP + Uridine => UDP + UMP  (cytosol)

10. GTP:uridine 5'-phosphotransferase, EC 2.7.1.48
   GTP + Uridine => GDP + UMP  (cytosol)

11. ITP:uridine 5'-phosphotransferase, EC 2.7.1.48
   ITP + Uridine => IDP + UMP  (cytosol)

12. dGTP:uridine 5'-phosphotransferase, EC 2.7.1.48
   dGTP + Uridine => UMP + dGDP  (cytosol)

13. dUTP:uridine 5'-phosphotransferase, EC 2.7.1.48
   Uridine + dUTP => UMP + dUDP  (cytosol)

14. ATP:dTMP phosphotransferase, EC 2.7.4.4, 2.7.4.9
   ATP + dUMP <=> ADP + dUDP  (cytosol)

15. deoxyuridine:orthophosphate 2-deoxy-D-ribosyltransferase, EC 2.4.2.1, 2.4.2.4, 2.4.2.23, 2.4.2.2
   Phosphate + H+ + Deoxyuridine <=> Uracil + deoxyribose-1-phosphate  (cytosol)

16. Thymidine:orthophosphate deoxyribosyltransferase, EC 2.4.2.4
   Phosphate + H+ + Thymidine <=> Thymine + deoxyribose-1-phosphate  (cytosol)

17. Cytidine-5'-monophosphate phosphohydrolase, EC 3.1.3.5, 3.1.3.5
   H2O + CMP => Phosphate + H+ + Cytidine  (cytosol)

18. ATP:cytidine 5'-phosphotransferase, EC 2.7.1.48
   ATP + Cytidine => ADP + CMP  (cytosol)

19. UTP:cytidine 5'-phosphotransferase, EC 2.7.1.48
   UTP + Cytidine => UDP + CMP  (cytosol)

20. GTP:cytidine 5'-phosphotransferase, EC 2.7.1.48
   GTP + Cytidine => GDP + CMP  (cytosol)

21. ITP:cytidine 5'-phosphotransferase, EC 2.7.1.48
   ITP + Cytidine => CMP + IDP  (cytosol)

22. Cytidine aminohydrolase, EC 3.5.4.5
   H2O + H+ + Cytidine => NH3 + Uridine  (cytosol)

23. dGTP:cytidine 5'-phosphotransferase, EC 2.7.1.48
   dGTP + Cytidine => CMP + dGDP  (cytosol)

24. dUTP:cytidine 5'-phosphotransferase, EC 2.7.1.48
   dUTP + Cytidine => CMP + dUDP  (cytosol)

25. ATP:CMP phosphotransferase, EC 2.7.4.14
   ATP + CMP <=> ADP + CDP  (cytosol)

26. UTP:ammonia ligase(ADP-forming), EC 6.3.4.2
   ATP + NH3 + UTP <=> ADP + Phosphate + CTP + 2 H+  (cytosol)

27. UTP:ammonia ligase(ADP-forming), EC 6.3.4.2
   H2O + ATP + L-Glutamine + UTP => ADP + Phosphate + L-Glutamate + CTP + 2 H+  (cytosol)

28. Carbon-dioxide:L-glutamine amido-ligase (ADP-forming,, EC 6.3.5.5
   H2O + 2 ATP + L-Glutamine + H2CO3 => 2 ADP + Phosphate + L-Glutamate + H+ + Carbamoylphosphate  (cytosol)

29. Orotidine-5'-phosphate:pyrophosphate phosphoribosyltransferase, EC 2.4.2.10
   PRPP + Orotate => PPi + Orotidylic acid  (cytosol)

30. ATP:dTMP phosphotransferase, EC 2.7.4.12, 2.7.4.9
   ATP + dTMP <=> ADP + dTDP  (cytosol)

31. Deoxycytidine aminohydrolase, EC 3.5.4.14, 3.5.4.5
   H2O + H+ + Deoxycytidine => NH3 + Deoxyuridine  (cytosol)

32. ATP:deoxyuridine 5'-phosphotransferase, EC 2.7.1.21
   ATP + Deoxyuridine => ADP + dUMP  (cytosol)

33. 5'-nucleotidase (dUMP), EC 3.1.3.5, 3.1.3.5
   H2O + dUMP => Phosphate + H+ + Deoxyuridine  (cytosol)

34. Ribonucleotide reductase: UTP, EC 1.17.4.2
   UTP + trdrd => H2O + dUTP + trdox  (cytosol)

35. dUTP nucleotidohydrolase, EC 3.6.1.19, 3.6.1.23
   H2O + dUTP => PPi + dUMP  (cytosol)

36. TRDR, EC 1.6.4.5, 1.8.1.9
   NADP + trdrd => NADPH + H+ + trdox  (cytosol)

Subsystem: Pyrimidine metabolism